Fatty acid biosynthesis in Methylobacterium gnaphalii

Class: Lipid metabolism. Proteins placed by automatic annotation (unreviewed entries).

Member: enoyl-[acyl-carrier-protein] reductase (NADH) (EC 1.3.1.9). Genes: MGN01_26130 (A0A512JLD6), MGN01_31910 (A0A512JN05)
  a 2,3-saturated acyl-[ACP] + NAD(+) = a (2E)-enoyl-[ACP] + NADH + H(+) [RHEA:10240]
Member: beta-ketoacyl-[acyl-carrier-protein] synthase III (EC 2.3.1.180). Genes: fabH (MGN01_33820, A0A512JNJ4)
  malonyl-[ACP] + acetyl-CoA + H(+) = 3-oxobutanoyl-[ACP] + CO2 + CoA [RHEA:12080]
Member: 3-hydroxyacyl-[acyl-carrier-protein] dehydratase (EC 4.2.1.59); trans-2-decenoyl-[acyl-carrier-protein] isomerase (EC 5.3.3.14). Genes: fabA (MGN01_26110, A0A512JLD8)
  a (3R)-hydroxyacyl-[ACP] = a (2E)-enoyl-[ACP] + H2O [RHEA:13097]
  (3R)-hydroxydecanoyl-[ACP] = (2E)-decenoyl-[ACP] + H2O [RHEA:41860]
  (2E)-decenoyl-[ACP] = (3Z)-decenoyl-[ACP] [RHEA:23568]
Member: 3-oxoacyl-[acyl-carrier-protein] reductase (EC 1.1.1.100). Genes: MGN01_12260 (A0A512JHE4)
  a (3R)-hydroxyacyl-[ACP] + NADP(+) = a 3-oxoacyl-[ACP] + NADPH + H(+) [RHEA:17397]
Member: beta-ketoacyl-[acyl-carrier-protein] synthase I (EC 2.3.1.41); beta-ketoacyl-[acyl-carrier-protein] synthase II (EC 2.3.1.179). Genes: fabF_2 (MGN01_12280, A0A512JHI1)
  a fatty acyl-[ACP] + malonyl-[ACP] + H(+) = a 3-oxoacyl-[ACP] + holo-[ACP] + CO2 [RHEA:22836]
  (9Z)-hexadecenoyl-[ACP] + malonyl-[ACP] + H(+) = 3-oxo-(11Z)-octadecenoyl-[ACP] + holo-[ACP] + CO2 [RHEA:55040]
Other members. Genes: acpP_2 (MGN01_12270, A0A512JHN7), accB (MGN01_20700, A0A512JJT4)
